Organism: Rattus norvegicus (translated from human by orthology)
Evidence: text mining, prediction, high-throughput screens or automatic expansion of pathway diagrams; not curated as such by hand

Text-mined or predicted regulation:
A0A8I6G4B8 acts on [this gene product] [REACH, Sparser; PMID 15837948, 27053161]
Ins1 (Insulin-1) acts on [this gene product] [REACH, Sparser; PMID 15837948, 27053161]
Gata3 represses transcription of [this gene product] [GEREDB, PAZAR, DoRothEA confidence D; PMID 19106099, 7829479]
Rbpj induces transcription of [this gene product] [TFactS, DoRothEA confidence D; PMID 11719365, 15689374]
A6HIF3 induces transcription of [this gene product] [GEREDB; PMID 10556076]
A6I6V7 induces transcription of [this gene product] [ExTRI; PMID 16280598]
A6K0Q4 induces transcription of [this gene product] [GEREDB; PMID 17708765]
Fli1 induces transcription of [this gene product] [GEREDB; PMID 18718762]
Pura induces transcription of [this gene product] [GEREDB; PMID 15464585]
Runx1 induces transcription of [this gene product] [ExTRI; PMID 16995417]
Smad1 induces transcription of [this gene product] [GEREDB, ReMap, DoRothEA confidence D; PMID 17183467]
Smad5 (SMAD family member 5) induces transcription of [this gene product] [GEREDB; PMID 17183467]
Tp53 (Cellular tumor antigen p53) induces transcription of [this gene product] [ExTRI; PMID 22178888]
Transcription factors without a cited paper, each regulates transcription of [this gene product]: A0A8I5ZMQ8, Esr1, Fos, Hnf4a, Mitf [PAZAR, DoRothEA confidence D]; A0A8I5ZRK7, A0A8I6AMA1, Atf7, Cebpd, E2f4, E2f6, Irf2, Kdm5b, Klf1, Maz, Mbd3, Meis2, Mynn, Neurod1, Nfyb, Sox6, Zkscan1, Znf740 [ReMap, DoRothEA confidence D]; A6JL60 [ENCODE-distal]; Crem [HOCOMOCO, ReMap, DoRothEA confidence C]; Prdm14 [PAZAR, ReMap, DoRothEA confidence B]; Suz12, Tfap2a [ENCODE-proximal]; Tal1 [ARACNe-GTEx, PAZAR, DoRothEA confidence D]; Tfap2c [ENCODE-proximal, JASPAR, PAZAR, DoRothEA confidence C]; Zbtb7a [ENCODE-proximal, ReMap, DoRothEA confidence D]
Phosphorylation at Ser401 by Ins1 [REACH, Sparser; PMID 15837948, 27053161]; A0A8I6G4B8 [REACH, Sparser; PMID 15837948, 27053161]

Target: Gata2
Identifier: Q924Y4
Protein name: Endothelial transcription factor GATA-2